A KEGG organism pathway
Organism: Polypterus senegalus (gray bichir) (Eukaryotes > Animals > Fishes > other Actinopterygii)
Genes are placed on KEGG's reference pathway by orthology. The organism may not use every step.

Reactions:
  L-Cysteine => 3-Sulfino-L-alanine. L-Cysteine + Oxygen <=> 3-Sulfino-L-alanine (R00893, EC 1.13.11.20). Catalysed by cysteine dioxygenase: cdo1 (120532685).
  L-Cysteate => Taurine. L-Cysteate <=> Taurine + CO2 (R01682, EC 4.1.1.15, 4.1.1.29). Catalysed by glutamate decarboxylase: gad1b (120531831), gad3 (120529396), gad2 (120529778); sulfinoalanine decarboxylase / aspartate 1-decarboxylase: csad (120524905), 120515838.
  Taurine => 5-L-Glutamyl-taurine. (5-L-Glutamyl)-peptide + Taurine <=> Peptide + 5-L-Glutamyl-taurine (R01687, EC 2.3.2.2). Catalysed by gamma-glutamyltranspeptidase / glutathione hydrolase: 120514404; gamma-glutamyltranspeptidase / glutathione hydrolase / leukotriene-C4 hydrolase: 120540807, ggt1a (120540812).
  3-Sulfino-L-alanine => Hypotaurine. 3-Sulfino-L-alanine <=> Hypotaurine + CO2 (R02466, EC 4.1.1.15, 4.1.1.29). Catalysed by glutamate decarboxylase: gad1b, gad3, gad2; sulfinoalanine decarboxylase / aspartate 1-decarboxylase: csad, 120515838.
  Hypotaurine => Taurine. Hypotaurine + NADPH + H+ + Oxygen <=> Taurine + NADP+ + H2O (R12959, EC 1.8.1.-). Catalysed by dimethylaniline monooxygenase (N-oxide forming) / hypotaurine monooxygenase: 120514557, 120514931, 120515028.
  Cysteamine => Hypotaurine. Cysteamine + Oxygen <=> Hypotaurine (R02467, EC 1.13.11.19). Catalysed by cysteamine dioxygenase: 120540419.

Compounds on the reference map, across all species:
Pyruvate; Acetyl-CoA; L-Glutamate; 2-Oxoglutarate; Acetate; L-Alanine; Acetaldehyde; Sulfite; L-Cysteine; Acetyl phosphate; Taurine; L-Cysteate; Hypotaurine; Sulfoacetaldehyde; 3-Sulfino-L-alanine; Cysteamine; Taurocyamine; N-Phosphotaurocyamine; Taurocholate; 2-Hydroxyethanesulfonate; 5-L-Glutamyl-taurine; Aminoacetaldehyde; Sulfoacetate; Sulfoacetyl-CoA

The pathway described above: Taurine and hypotaurine metabolism - Polypterus senegalus (gray bichir)
KEGG pathway psex00430
Class: Metabolism > Metabolism of other amino acids

Related pathways:
  Cysteine and methionine metabolism; Glutathione metabolism; Pyruvate metabolism; Sulfur metabolism
